# A6JG74
Organism: Rattus norvegicus (translated from human by orthology)
Evidence: text mining, prediction, high-throughput screens or automatic expansion of pathway diagrams; not curated as such by hand
Identifier: A6JG74

Text-mined or predicted regulation:
1. Transcription factors without a cited paper, each regulates transcription of A6JG74: Hnf4a, Mitf [PAZAR, DoRothEA confidence D]